Phospholipid metabolism in Platysteira castanea

Class: Lipid metabolism. Proteins placed by automatic annotation (unreviewed entries).

Member: phosphatidate phosphatase (EC 3.1.3.4); diacylglycerol diphosphate phosphatase (EC 3.6.1.75); 2-lysophosphatidate phosphatase (EC 3.1.3.106). Genes: Plpp1 (DYACAS_R02528, A0A7K5VPX8)
  a 1,2-diacyl-sn-glycero-3-phosphate + H2O = a 1,2-diacyl-sn-glycerol + phosphate [RHEA:27429]
  N-(octanoyl)-sphing-4-enine-1-phosphate + H2O = N-octanoylsphing-4-enine + phosphate [RHEA:62040]
  (9Z)-octadecenoyl-sn-glycero-3-phosphate + H2O = (9Z-octadecenoyl)-glycerol + phosphate [RHEA:50884]
  1,2-dihexadecanoyl-sn-glycero-3-phosphate + H2O = 1,2-dihexadecanoyl-sn-glycerol + phosphate [RHEA:43236]
  1,2-di-(9Z-octadecenoyl)-sn-glycero-3-phosphate + H2O = 1,2-di-(9Z-octadecenoyl)-sn-glycerol + phosphate [RHEA:43244]
  a monoacyl-sn-glycero-3-phosphate + H2O = a monoacylglycerol + phosphate [RHEA:46736]
  sphing-4-enine 1-phosphate + H2O = sphing-4-enine + phosphate [RHEA:27518]
  an N-acylsphing-4-enine 1-phosphate + H2O = an N-acylsphing-4-enine + phosphate [RHEA:33743]
  N-(9Z-octadecenoyl)-ethanolamine phosphate + H2O = N-(9Z-octadecenoyl) ethanolamine + phosphate [RHEA:62160]
  a 1,2-diacyl-sn-glycerol 3-diphosphate + H2O = a 1,2-diacyl-sn-glycero-3-phosphate + phosphate + H(+) [RHEA:27449]
  1-(9Z-octadecenoyl)-sn-glycero-3-phosphate + H2O = 1-(9Z-octadecenoyl)-sn-glycerol + phosphate [RHEA:39835]
  a 1-acyl-sn-glycero-3-phosphate + H2O = a 1-acyl-sn-glycerol + phosphate [RHEA:33155]
  1-hexadecanoyl-2-(9Z-octadecenoyl)-sn-glycero-3-phosphate + H2O = 1-hexadecanoyl-2-(9Z-octadecenoyl)-sn-glycerol + phosphate [RHEA:41255]
Other members. Genes: Plpp4 (DYACAS_R02591, A0A7K5V268), Plpp5 (DYACAS_R03175, A0A7K5V8J8), Lpcat1 (DYACAS_R11093, A0A7K5VV01)
